EMBL GEMs Deinococcus hopiensis KR 140: Nitrogen metabolism
Organism: Deinococcus hopiensis KR 140
12 reactions and 11 genes.
The model file names no subsystems; reactions are grouped by the subsystem or pathway that their identifiers have in BiGG, VMH, KEGG or MetaCyc, so a group may be only a fragment of its pathway.

reaction | equation | compartment | EC | gene rule | PMID
AGMDA: Agmatine deaminase | Agmatine + H2O -> H+ + Ammonium + N-Carbamoylputrescine | cytosol | 3.5.3.12 | WP_084050745.1 | -
CBPAH: N-carbamoylputrescine amidohydrolase | 2 H+ + 2 H2O + N-Carbamoylputrescine -> Bicarbonate + Ammonium + Putrescine | cytosol | - | WP_084049918.1 | -
ALLTN: Allantoinase | Allantoin + H2O -> Allantoate + H+ | cytosol | 3.5.2.5 | WP_084045766.1 | -
GLYCL_2: GLYCL 2 | CO2 + 5,10-Methylenetetrahydrofolate + Nicotinamide adenine dinucleotide - reduced + Ammonium -> Glycine + Nicotinamide adenine dinucleotide + 5,6,7,8-Tetrahydrofolate | cytosol | 2.1.2.10 | WP_084048165.1 | -
H2CO3D: Carboxylic acid dissociation | CO2 + H2O <-> Carbonic acid | cytosol | - | WP_084050628.1 | -
NODOx: Nitric oxide dioxygenase | Nicotinamide adenine dinucleotide - reduced + 2 Nitric oxide + 2 O2 -> H+ + Nicotinamide adenine dinucleotide + 2 Nitrate | cytosol | 1.14.12.17 | WP_084045266.1 or WP_084046658.1 | -
NAR_syn: Ferredoxin-nitrate reductase | 2 H+ + Nitrate + 2 Reduced ferredoxin -> H2O + Nitrite + 2 Oxidized ferredoxin | cytosol | 1.7.7.2 | WP_084051312.1 | -
NTRIRx: Nitrite reductase (NADH) | 4 H+ + 3 Nicotinamide adenine dinucleotide - reduced + Nitrite -> H2O + 3 Nicotinamide adenine dinucleotide + Ammonium hydroxide | cytosol | - | WP_084048511.1 and WP_084049655.1 and WP_084049656.1 | -
NTRIRy: Nitrite reductase (NADPH) | 4 H+ + 3 Nicotinamide adenine dinucleotide phosphate - reduced + Nitrite -> H2O + 3 Nicotinamide adenine dinucleotide phosphate + Ammonium hydroxide | cytosol | 1.7.1.4 | WP_084048511.1 and WP_084049655.1 and WP_084049656.1 | -
NODOy: Nitric oxide dioxygenase | Nicotinamide adenine dinucleotide phosphate - reduced + 2 Nitric oxide + 2 O2 -> H+ + Nicotinamide adenine dinucleotide phosphate + 2 Nitrate | cytosol | 1.14.12.17 | WP_084045266.1 or WP_084046658.1 | -
NTRIR3pp: Nitrite Reductase (Ubiquinole-8, periplasm) | 3 Ubiquinol-8 [cytosol] + 2 H+ [periplasm] + Nitrite [periplasm] -> 3 Ubiquinone-8 [cytosol] + 2 H2O [periplasm] + Ammonium [periplasm] | several | - | - | -
UGLYCH: Ureidoglycolate hydrolase | 2 H+ + H2O + (-)-Ureidoglycolate -> CO2 + Glyoxylate + 2 Ammonium | cytosol | 3.5.3.19 | - | -